A KEGG organism pathway
Organism: Sphaerochaeta globosa (Prokaryotes > Bacteria > Spirochaetota > Sphaerochaeta)
Projected from a reference pathway through KEGG orthologs, so not all of it need apply to this organism.

[Reaction sequence 1 (genes listed for only part of it)]
1) D-Glyceraldehyde 3-phosphate + Pyruvate <=> 1-Deoxy-D-xylulose 5-phosphate. Reaction R05636. No gene is listed for this step.
2) 1-Deoxy-D-xylulose 5-phosphate => 2-C-Methyl-D-erythritol 4-phosphate. 2-C-Methyl-D-erythritol 4-phosphate + NADP+ <=> 1-Deoxy-D-xylulose 5-phosphate + NADPH + H+ (R05688, EC 1.1.1.267). Catalysed by 1-deoxy-D-xylulose-5-phosphate reductoisomerase: SpiBuddy_1213.
3) 2-C-Methyl-D-erythritol 4-phosphate => 4-(Cytidine 5'-diphospho)-2-C-methyl-D-erythritol. 2-C-Methyl-D-erythritol 4-phosphate + CTP <=> 4-(Cytidine 5'-diphospho)-2-C-methyl-D-erythritol + Diphosphate (R05633, EC 2.7.7.60). Catalysed by 2-C-methyl-D-erythritol 4-phosphate cytidylyltransferase: SpiBuddy_0768.
4) 4-(Cytidine 5'-diphospho)-2-C-methyl-D-erythritol => 2-Phospho-4-(cytidine 5'-diphospho)-2-C-methyl-D-erythritol. 4-(Cytidine 5'-diphospho)-2-C-methyl-D-erythritol + ATP <=> 2-Phospho-4-(cytidine 5'-diphospho)-2-C-methyl-D-erythritol + ADP (R05634, EC 2.7.1.148). Catalysed by 4-diphosphocytidyl-2-C-methyl-D-erythritol kinase: SpiBuddy_1939.
5) 2-Phospho-4-(cytidine 5'-diphospho)-2-C-methyl-D-erythritol => 2-C-Methyl-D-erythritol 2,4-cyclodiphosphate. 2-Phospho-4-(cytidine 5'-diphospho)-2-C-methyl-D-erythritol <=> 2-C-Methyl-D-erythritol 2,4-cyclodiphosphate + CMP (R05637, EC 4.6.1.12). Catalysed by 2-C-methyl-D-erythritol 2,4-cyclodiphosphate synthase: SpiBuddy_0767.
6) 2-C-Methyl-D-erythritol 2,4-cyclodiphosphate => 1-Hydroxy-2-methyl-2-butenyl 4-diphosphate. 2-C-Methyl-D-erythritol 2,4-cyclodiphosphate + 2 Reduced ferredoxin <=> 1-Hydroxy-2-methyl-2-butenyl 4-diphosphate + H2O + 2 Oxidized ferredoxin (R08689, EC 1.17.7.1). Catalysed by (E)-4-hydroxy-3-methylbut-2-enyl-diphosphate synthase: SpiBuddy_1443. Alternatively: 1-Hydroxy-2-methyl-2-butenyl 4-diphosphate + H2O + Oxidized flavodoxin <=> 2-C-Methyl-D-erythritol 2,4-cyclodiphosphate + Reduced flavodoxin (R10859, EC 1.17.7.3). Catalysed by (E)-4-hydroxy-3-methylbut-2-enyl-diphosphate synthase: SpiBuddy_1443.
7) 1-Hydroxy-2-methyl-2-butenyl 4-diphosphate => Isopentenyl diphosphate. 1-Hydroxy-2-methyl-2-butenyl 4-diphosphate + 2 Reduced ferredoxin + 2 H+ <=> Isopentenyl diphosphate + 2 Oxidized ferredoxin + H2O (R05884, EC 1.17.7.4). Catalysed by 4-hydroxy-3-methylbut-2-en-1-yl diphosphate reductase: SpiBuddy_2894.
8) Isopentenyl diphosphate <=> Dimethylallyl diphosphate. Reaction R01123. No gene is listed for this step.

[Further reactions]
- Acetyl-CoA <=> Acetoacetyl-CoA. 2 Acetyl-CoA <=> CoA + Acetoacetyl-CoA (R00238, EC 2.3.1.9). Catalysed by acetyl-CoA C-acetyltransferase: SpiBuddy_2603.
- 1-Hydroxy-2-methyl-2-butenyl 4-diphosphate => Dimethylallyl diphosphate. Dimethylallyl diphosphate + 2 Oxidized ferredoxin + H2O <=> 1-Hydroxy-2-methyl-2-butenyl 4-diphosphate + 2 Reduced ferredoxin + 2 H+ (R08210, EC 1.17.7.4). Catalysed by 4-hydroxy-3-methylbut-2-en-1-yl diphosphate reductase: SpiBuddy_2894.
- trans,trans-Farnesyl diphosphate => di-trans,poly-cis-Undecaprenyl diphosphate. trans,trans-Farnesyl diphosphate + 8 Isopentenyl diphosphate <=> di-trans,poly-cis-Undecaprenyl diphosphate + 8 Diphosphate (R06447, EC 2.5.1.31). Catalysed by undecaprenyl diphosphate synthase: SpiBuddy_1215.

Name of this pathway: Terpenoid backbone biosynthesis - Sphaerochaeta globosa
KEGG pathway sbu00900
Class: Metabolism > Metabolism of terpenoids and polyketides
